Carubv10022349m.g targets (part 2 of 2)
Capsella rubella, PlantRegMap

Method: promoter scan with the factor's binding motif, no further support

Genes with the motif in their promoter, continued:
Carubv10015084m.g, Carubv10015088m.g, Carubv10015093m.g, Carubv10015104m.g, Carubv10015120m.g, Carubv10015170m.g, Carubv10015173m.g, Carubv10015187m.g, Carubv10015190m.g, Carubv10015197m.g, Carubv10015198m.g, Carubv10015209m.g, Carubv10015238m.g, Carubv10015239m.g, Carubv10015248m.g, Carubv10015292m.g, Carubv10015310m.g, Carubv10015332m.g, Carubv10015334m.g, Carubv10015341m.g, Carubv10015350m.g, Carubv10015397m.g, Carubv10015403m.g, Carubv10015415m.g, Carubv10015417m.g,
Carubv10015420m.g, Carubv10015430m.g, Carubv10015438m.g, Carubv10015440m.g, Carubv10015460m.g, Carubv10015473m.g, Carubv10015475m.g, Carubv10015481m.g, Carubv10015501m.g, Carubv10015504m.g, Carubv10015519m.g, Carubv10015526m.g, Carubv10015533m.g, Carubv10015537m.g, Carubv10015547m.g, Carubv10015565m.g, Carubv10015576m.g, Carubv10015577m.g, Carubv10015592m.g, Carubv10015595m.g, Carubv10015604m.g, Carubv10015606m.g, Carubv10015630m.g, Carubv10015635m.g, Carubv10015669m.g,
Carubv10015672m.g, Carubv10015676m.g, Carubv10015691m.g, Carubv10015711m.g, Carubv10015717m.g, Carubv10015718m.g, Carubv10015732m.g, Carubv10015735m.g, Carubv10015737m.g, Carubv10015744m.g, Carubv10015752m.g, Carubv10015770m.g, Carubv10015786m.g, Carubv10015798m.g, Carubv10015819m.g, Carubv10015820m.g, Carubv10015822m.g, Carubv10015828m.g, Carubv10015833m.g, Carubv10015844m.g, Carubv10015852m.g, Carubv10015866m.g, Carubv10015874m.g, Carubv10015878m.g, Carubv10015903m.g,
Carubv10015933m.g, Carubv10015936m.g, Carubv10015957m.g, Carubv10015960m.g, Carubv10015991m.g, Carubv10015993m.g, Carubv10016048m.g, Carubv10016086m.g, Carubv10016088m.g, Carubv10016093m.g, Carubv10016109m.g, Carubv10016113m.g, Carubv10016141m.g, Carubv10016148m.g, Carubv10016153m.g, Carubv10016169m.g, Carubv10016176m.g, Carubv10016188m.g, Carubv10016190m.g, Carubv10016193m.g, Carubv10016208m.g, Carubv10016214m.g, Carubv10016223m.g, Carubv10016276m.g, Carubv10016304m.g,
Carubv10016310m.g, Carubv10016315m.g, Carubv10016325m.g, Carubv10016326m.g, Carubv10016334m.g, Carubv10016346m.g, Carubv10016350m.g, Carubv10016352m.g, Carubv10016357m.g, Carubv10016387m.g, Carubv10016420m.g, Carubv10016423m.g, Carubv10016428m.g, Carubv10016429m.g, Carubv10016439m.g, Carubv10016445m.g, Carubv10016479m.g, Carubv10016505m.g, Carubv10016510m.g, Carubv10016512m.g, Carubv10016518m.g, Carubv10016528m.g, Carubv10016537m.g, Carubv10016598m.g, Carubv10016603m.g,
Carubv10016620m.g, Carubv10016634m.g, Carubv10016636m.g, Carubv10016656m.g, Carubv10016663m.g, Carubv10016675m.g, Carubv10016687m.g, Carubv10016691m.g, Carubv10016693m.g, Carubv10016707m.g, Carubv10016750m.g, Carubv10016771m.g, Carubv10016788m.g, Carubv10016819m.g, Carubv10016837m.g, Carubv10016859m.g, Carubv10016868m.g, Carubv10016918m.g, Carubv10016955m.g, Carubv10016977m.g, Carubv10016985m.g, Carubv10017008m.g, Carubv10017033m.g, Carubv10017052m.g, Carubv10017063m.g,
Carubv10017065m.g, Carubv10017069m.g, Carubv10017091m.g, Carubv10017095m.g, Carubv10017170m.g, Carubv10017216m.g, Carubv10017219m.g, Carubv10017226m.g, Carubv10017279m.g, Carubv10017290m.g, Carubv10017314m.g, Carubv10017327m.g, Carubv10017334m.g, Carubv10017391m.g, Carubv10017403m.g, Carubv10017406m.g, Carubv10017408m.g, Carubv10017417m.g, Carubv10017428m.g, Carubv10017442m.g, Carubv10017469m.g, Carubv10017520m.g, Carubv10017549m.g, Carubv10017559m.g, Carubv10017579m.g,
Carubv10017586m.g, Carubv10017604m.g, Carubv10017649m.g, Carubv10017659m.g, Carubv10017660m.g, Carubv10017667m.g, Carubv10017700m.g, Carubv10017704m.g, Carubv10017709m.g, Carubv10017720m.g, Carubv10017723m.g, Carubv10017738m.g, Carubv10017753m.g, Carubv10017762m.g, Carubv10017764m.g, Carubv10017806m.g, Carubv10017817m.g, Carubv10017850m.g, Carubv10017889m.g, Carubv10017897m.g, Carubv10017920m.g, Carubv10017938m.g, Carubv10017949m.g, Carubv10017951m.g, Carubv10017957m.g,
Carubv10017977m.g, Carubv10017995m.g, Carubv10018004m.g, Carubv10018017m.g, Carubv10018020m.g, Carubv10018030m.g, Carubv10018031m.g, Carubv10018078m.g, Carubv10018094m.g, Carubv10018101m.g, Carubv10018107m.g, Carubv10018117m.g, Carubv10018123m.g, Carubv10018134m.g, Carubv10018144m.g, Carubv10018158m.g, Carubv10018180m.g, Carubv10018195m.g, Carubv10018206m.g, Carubv10018237m.g, Carubv10018255m.g, Carubv10018280m.g, Carubv10018289m.g, Carubv10018299m.g, Carubv10018315m.g,
Carubv10018317m.g, Carubv10018320m.g, Carubv10018341m.g, Carubv10018342m.g, Carubv10018354m.g, Carubv10018367m.g, Carubv10018369m.g, Carubv10018373m.g, Carubv10018388m.g, Carubv10018404m.g, Carubv10018407m.g, Carubv10018419m.g, Carubv10018425m.g, Carubv10018434m.g, Carubv10018449m.g, Carubv10018477m.g, Carubv10018490m.g, Carubv10018509m.g, Carubv10018526m.g, Carubv10018531m.g, Carubv10018532m.g, Carubv10018550m.g, Carubv10018551m.g, Carubv10018561m.g, Carubv10018566m.g,
Carubv10018573m.g, Carubv10018585m.g, Carubv10018615m.g, Carubv10018654m.g, Carubv10018655m.g, Carubv10018656m.g, Carubv10018664m.g, Carubv10018668m.g, Carubv10018673m.g, Carubv10018679m.g, Carubv10018680m.g, Carubv10018681m.g, Carubv10018686m.g, Carubv10018690m.g, Carubv10018700m.g, Carubv10018702m.g, Carubv10018717m.g, Carubv10018742m.g, Carubv10018748m.g, Carubv10018751m.g, Carubv10018761m.g, Carubv10018774m.g, Carubv10018781m.g, Carubv10018797m.g, Carubv10018806m.g,
Carubv10018820m.g, Carubv10018827m.g, Carubv10018850m.g, Carubv10018874m.g, Carubv10018883m.g, Carubv10018889m.g, Carubv10018890m.g, Carubv10018892m.g, Carubv10018904m.g, Carubv10018916m.g, Carubv10018926m.g, Carubv10018935m.g, Carubv10018944m.g, Carubv10018956m.g, Carubv10018986m.g, Carubv10018988m.g, Carubv10018993m.g, Carubv10019005m.g, Carubv10019011m.g, Carubv10019013m.g, Carubv10019020m.g, Carubv10019054m.g, Carubv10019067m.g, Carubv10019092m.g, Carubv10019093m.g,
Carubv10019117m.g, Carubv10019182m.g, Carubv10019185m.g, Carubv10019187m.g, Carubv10019195m.g, Carubv10019207m.g, Carubv10019215m.g, Carubv10019248m.g, Carubv10019286m.g, Carubv10019293m.g, Carubv10019295m.g, Carubv10019305m.g, Carubv10019315m.g, Carubv10019347m.g, Carubv10019350m.g, Carubv10019354m.g, Carubv10019360m.g, Carubv10019368m.g, Carubv10019372m.g, Carubv10019383m.g, Carubv10019405m.g, Carubv10019406m.g, Carubv10019422m.g, Carubv10019452m.g, Carubv10019459m.g,
Carubv10019465m.g, Carubv10019477m.g, Carubv10019505m.g, Carubv10019514m.g, Carubv10019529m.g, Carubv10019539m.g, Carubv10019542m.g, Carubv10019544m.g, Carubv10019547m.g, Carubv10019553m.g, Carubv10019565m.g, Carubv10019567m.g, Carubv10019573m.g, Carubv10019581m.g, Carubv10019589m.g, Carubv10019597m.g, Carubv10019601m.g, Carubv10019629m.g, Carubv10019647m.g, Carubv10019696m.g, Carubv10019796m.g, Carubv10019801m.g, Carubv10019819m.g, Carubv10019825m.g, Carubv10019861m.g,
Carubv10019872m.g, Carubv10019890m.g, Carubv10019919m.g, Carubv10019968m.g, Carubv10019981m.g, Carubv10020002m.g, Carubv10020016m.g, Carubv10020021m.g, Carubv10020035m.g, Carubv10020044m.g, Carubv10020081m.g, Carubv10020110m.g, Carubv10020125m.g, Carubv10020135m.g, Carubv10020154m.g, Carubv10020155m.g, Carubv10020174m.g, Carubv10020185m.g, Carubv10020197m.g, Carubv10020234m.g, Carubv10020235m.g, Carubv10020251m.g, Carubv10020375m.g, Carubv10020414m.g, Carubv10020415m.g,
Carubv10020430m.g, Carubv10020443m.g, Carubv10020469m.g, Carubv10020471m.g, Carubv10020477m.g, Carubv10020490m.g, Carubv10020492m.g, Carubv10020507m.g, Carubv10020574m.g, Carubv10020593m.g, Carubv10020608m.g, Carubv10020640m.g, Carubv10020683m.g, Carubv10020709m.g, Carubv10020726m.g, Carubv10020787m.g, Carubv10020805m.g, Carubv10020810m.g, Carubv10020844m.g, Carubv10020871m.g, Carubv10020877m.g, Carubv10020942m.g, Carubv10020973m.g, Carubv10020976m.g, Carubv10020982m.g,
Carubv10020987m.g, Carubv10020996m.g, Carubv10021033m.g, Carubv10021036m.g, Carubv10021089m.g, Carubv10021127m.g, Carubv10021128m.g, Carubv10021130m.g, Carubv10021143m.g, Carubv10021169m.g, Carubv10021190m.g, Carubv10021209m.g, Carubv10021210m.g, Carubv10021215m.g, Carubv10021245m.g, Carubv10021249m.g, Carubv10021270m.g, Carubv10021273m.g, Carubv10021297m.g, Carubv10021304m.g, Carubv10021317m.g, Carubv10021333m.g, Carubv10021346m.g, Carubv10021367m.g, Carubv10021385m.g,
Carubv10021386m.g, Carubv10021392m.g, Carubv10021399m.g, Carubv10021404m.g, Carubv10021438m.g, Carubv10021439m.g, Carubv10021452m.g, Carubv10021480m.g, Carubv10021495m.g, Carubv10021518m.g, Carubv10021520m.g, Carubv10021533m.g, Carubv10021538m.g, Carubv10021559m.g, Carubv10021564m.g, Carubv10021580m.g, Carubv10021602m.g, Carubv10021606m.g, Carubv10021622m.g, Carubv10021640m.g, Carubv10021642m.g, Carubv10021658m.g, Carubv10021678m.g, Carubv10021680m.g, Carubv10021683m.g,
Carubv10021685m.g, Carubv10021735m.g, Carubv10021742m.g, Carubv10021764m.g, Carubv10021790m.g, Carubv10021798m.g, Carubv10021800m.g, Carubv10021813m.g, Carubv10021832m.g, Carubv10021851m.g, Carubv10021852m.g, Carubv10021928m.g, Carubv10021929m.g, Carubv10021944m.g, Carubv10021950m.g, Carubv10021957m.g, Carubv10021988m.g, Carubv10021995m.g, Carubv10022008m.g, Carubv10022013m.g, Carubv10022017m.g, Carubv10022028m.g, Carubv10022029m.g, Carubv10022043m.g, Carubv10022050m.g,
Carubv10022073m.g, Carubv10022077m.g, Carubv10022143m.g, Carubv10022147m.g, Carubv10022155m.g, Carubv10022168m.g, Carubv10022171m.g, Carubv10022174m.g, Carubv10022180m.g, Carubv10022192m.g, Carubv10022211m.g, Carubv10022219m.g, Carubv10022224m.g, Carubv10022231m.g, Carubv10022242m.g, Carubv10022253m.g, Carubv10022267m.g, Carubv10022291m.g, Carubv10022292m.g, Carubv10022295m.g, Carubv10022326m.g, Carubv10022334m.g, Carubv10022343m.g, Carubv10022360m.g, Carubv10022366m.g,
Carubv10022371m.g, Carubv10022373m.g, Carubv10022427m.g, Carubv10022428m.g, Carubv10022434m.g, Carubv10022440m.g, Carubv10022457m.g, Carubv10022466m.g, Carubv10022471m.g, Carubv10022488m.g, Carubv10022493m.g, Carubv10022519m.g, Carubv10022530m.g, Carubv10022533m.g, Carubv10022537m.g, Carubv10022544m.g, Carubv10022570m.g, Carubv10022571m.g, Carubv10022575m.g, Carubv10022637m.g, Carubv10022654m.g, Carubv10022658m.g, Carubv10022673m.g, Carubv10022680m.g, Carubv10022682m.g,
Carubv10022699m.g, Carubv10022706m.g, Carubv10022744m.g, Carubv10022748m.g, Carubv10022756m.g, Carubv10022767m.g, Carubv10022775m.g, Carubv10022778m.g, Carubv10022813m.g, Carubv10022816m.g, Carubv10022879m.g, Carubv10022908m.g, Carubv10022926m.g, Carubv10022931m.g, Carubv10022933m.g, Carubv10022937m.g, Carubv10022943m.g, Carubv10022954m.g, Carubv10022961m.g, Carubv10022991m.g, Carubv10023005m.g, Carubv10023017m.g, Carubv10023027m.g, Carubv10023029m.g, Carubv10023093m.g,
Carubv10023113m.g, Carubv10023125m.g, Carubv10023153m.g, Carubv10023160m.g, Carubv10023206m.g, Carubv10023215m.g, Carubv10023217m.g, Carubv10023223m.g, Carubv10023230m.g, Carubv10023236m.g, Carubv10023254m.g, Carubv10023336m.g, Carubv10023361m.g, Carubv10023385m.g, Carubv10023390m.g, Carubv10023407m.g, Carubv10023419m.g, Carubv10023434m.g, Carubv10023462m.g, Carubv10023472m.g, Carubv10023473m.g, Carubv10023490m.g, Carubv10023511m.g, Carubv10023566m.g, Carubv10023572m.g,
Carubv10023591m.g, Carubv10023601m.g, Carubv10023629m.g, Carubv10023647m.g, Carubv10023664m.g, Carubv10023665m.g, Carubv10023687m.g, Carubv10023691m.g, Carubv10023696m.g, Carubv10023700m.g, Carubv10023706m.g, Carubv10023713m.g, Carubv10023802m.g, Carubv10023819m.g, Carubv10023837m.g, Carubv10023842m.g, Carubv10023855m.g, Carubv10023867m.g, Carubv10023871m.g, Carubv10023883m.g, Carubv10023925m.g, Carubv10023934m.g, Carubv10023956m.g, Carubv10023959m.g, Carubv10023970m.g,
Carubv10023974m.g, Carubv10023982m.g, Carubv10023993m.g, Carubv10024003m.g, Carubv10024013m.g, Carubv10024022m.g, Carubv10024065m.g, Carubv10024067m.g, Carubv10024114m.g, Carubv10024122m.g, Carubv10024125m.g, Carubv10024149m.g, Carubv10024173m.g, Carubv10024178m.g, Carubv10024188m.g, Carubv10024199m.g, Carubv10024206m.g, Carubv10024267m.g, Carubv10024312m.g, Carubv10024335m.g, Carubv10024339m.g, Carubv10024350m.g, Carubv10024352m.g, Carubv10024353m.g, Carubv10024378m.g,
Carubv10024417m.g, Carubv10024452m.g, Carubv10024461m.g, Carubv10024466m.g, Carubv10024469m.g, Carubv10024470m.g, Carubv10024473m.g, Carubv10024496m.g, Carubv10024500m.g, Carubv10024504m.g, Carubv10024522m.g, Carubv10024530m.g, Carubv10024534m.g, Carubv10024536m.g, Carubv10024537m.g, Carubv10024545m.g, Carubv10024555m.g, Carubv10024560m.g, Carubv10024566m.g, Carubv10024569m.g, Carubv10024573m.g, Carubv10024575m.g, Carubv10024579m.g, Carubv10024581m.g, Carubv10024590m.g,
Carubv10024591m.g, Carubv10024596m.g, Carubv10024627m.g, Carubv10024644m.g, Carubv10024650m.g, Carubv10024653m.g, Carubv10024658m.g, Carubv10024673m.g, Carubv10024678m.g, Carubv10024682m.g, Carubv10024683m.g, Carubv10024702m.g, Carubv10024704m.g, Carubv10024707m.g, Carubv10024721m.g, Carubv10024725m.g, Carubv10024752m.g, Carubv10024783m.g, Carubv10024787m.g, Carubv10024798m.g, Carubv10024801m.g, Carubv10024806m.g, Carubv10024812m.g, Carubv10024818m.g, Carubv10024820m.g,
Carubv10024833m.g, Carubv10024846m.g, Carubv10024854m.g, Carubv10024855m.g, Carubv10024857m.g, Carubv10024861m.g, Carubv10024864m.g, Carubv10024866m.g, Carubv10024879m.g, Carubv10024903m.g, Carubv10024912m.g, Carubv10024924m.g, Carubv10024948m.g, Carubv10024952m.g, Carubv10024956m.g, Carubv10024962m.g, Carubv10024991m.g, Carubv10025004m.g, Carubv10025006m.g, Carubv10025011m.g, Carubv10025028m.g, Carubv10025029m.g, Carubv10025032m.g, Carubv10025059m.g, Carubv10025062m.g,
Carubv10025065m.g, Carubv10025066m.g, Carubv10025068m.g, Carubv10025086m.g, Carubv10025100m.g, Carubv10025113m.g, Carubv10025134m.g, Carubv10025135m.g, Carubv10025143m.g, Carubv10025158m.g, Carubv10025161m.g, Carubv10025183m.g, Carubv10025184m.g, Carubv10025196m.g, Carubv10025204m.g, Carubv10025208m.g, Carubv10025213m.g, Carubv10025227m.g, Carubv10025254m.g, Carubv10025255m.g, Carubv10025263m.g, Carubv10025265m.g, Carubv10025297m.g, Carubv10025302m.g, Carubv10025309m.g,
Carubv10025319m.g, Carubv10025324m.g, Carubv10025337m.g, Carubv10025372m.g, Carubv10025379m.g, Carubv10025381m.g, Carubv10025384m.g, Carubv10025389m.g, Carubv10025393m.g, Carubv10025398m.g, Carubv10025406m.g, Carubv10025410m.g, Carubv10025411m.g, Carubv10025417m.g, Carubv10025418m.g, Carubv10025423m.g, Carubv10025435m.g, Carubv10025446m.g, Carubv10025462m.g, Carubv10025490m.g, Carubv10025494m.g, Carubv10025496m.g, Carubv10025499m.g, Carubv10025515m.g, Carubv10025523m.g,
Carubv10025525m.g, Carubv10025537m.g, Carubv10025570m.g, Carubv10025589m.g, Carubv10025592m.g, Carubv10025640m.g, Carubv10025656m.g, Carubv10025663m.g, Carubv10025669m.g, Carubv10025671m.g, Carubv10025684m.g, Carubv10025685m.g, Carubv10025691m.g, Carubv10025694m.g, Carubv10025701m.g, Carubv10025749m.g, Carubv10025760m.g, Carubv10025768m.g, Carubv10025773m.g, Carubv10025791m.g, Carubv10025804m.g, Carubv10025807m.g, Carubv10025833m.g, Carubv10025873m.g, Carubv10025880m.g,
Carubv10025918m.g, Carubv10025920m.g, Carubv10025921m.g, Carubv10025957m.g, Carubv10025964m.g, Carubv10025966m.g, Carubv10025969m.g, Carubv10025971m.g, Carubv10025979m.g, Carubv10025981m.g, Carubv10025999m.g, Carubv10026013m.g, Carubv10026044m.g, Carubv10026056m.g, Carubv10026080m.g, Carubv10026106m.g, Carubv10026113m.g, Carubv10026130m.g, Carubv10026137m.g, Carubv10026142m.g, Carubv10026169m.g, Carubv10026226m.g, Carubv10026242m.g, Carubv10026262m.g, Carubv10026343m.g,
Carubv10026374m.g, Carubv10026382m.g, Carubv10026392m.g, Carubv10026412m.g, Carubv10026481m.g, Carubv10026534m.g, Carubv10026572m.g, Carubv10026587m.g, Carubv10026590m.g, Carubv10026604m.g, Carubv10026613m.g, Carubv10026624m.g, Carubv10026635m.g, Carubv10026657m.g, Carubv10026661m.g, Carubv10026729m.g, Carubv10026776m.g, Carubv10026778m.g, Carubv10026784m.g, Carubv10026785m.g, Carubv10026794m.g, Carubv10026809m.g, Carubv10026815m.g, Carubv10026879m.g, Carubv10026887m.g,
Carubv10026905m.g, Carubv10026913m.g, Carubv10026916m.g, Carubv10026924m.g, Carubv10026942m.g, Carubv10026962m.g, Carubv10026986m.g, Carubv10027020m.g, Carubv10027031m.g, Carubv10027047m.g, Carubv10027055m.g, Carubv10027072m.g, Carubv10027136m.g, Carubv10027163m.g, Carubv10027174m.g, Carubv10027196m.g, Carubv10027198m.g, Carubv10027200m.g, Carubv10027211m.g, Carubv10027214m.g, Carubv10027278m.g, Carubv10027310m.g, Carubv10027321m.g, Carubv10027335m.g, Carubv10027339m.g,
Carubv10027384m.g, Carubv10027385m.g, Carubv10027430m.g, Carubv10027442m.g, Carubv10027452m.g, Carubv10027454m.g, Carubv10027459m.g, Carubv10027461m.g, Carubv10027492m.g, Carubv10027509m.g, Carubv10027525m.g, Carubv10027536m.g, Carubv10027545m.g, Carubv10027553m.g, Carubv10027562m.g, Carubv10027565m.g, Carubv10027577m.g, Carubv10027581m.g, Carubv10027590m.g, Carubv10027605m.g, Carubv10027606m.g, Carubv10027616m.g, Carubv10027623m.g, Carubv10027627m.g, Carubv10027635m.g,
Carubv10027641m.g, Carubv10027653m.g, Carubv10027664m.g, Carubv10027676m.g, Carubv10027679m.g, Carubv10027682m.g, Carubv10027688m.g, Carubv10027698m.g, Carubv10027704m.g, Carubv10027706m.g, Carubv10027723m.g, Carubv10027733m.g, Carubv10027735m.g, Carubv10027757m.g, Carubv10027774m.g, Carubv10027788m.g, Carubv10027798m.g, Carubv10027813m.g, Carubv10027821m.g, Carubv10027825m.g, Carubv10027830m.g, Carubv10027866m.g, Carubv10027880m.g, Carubv10027890m.g, Carubv10027915m.g,
Carubv10027953m.g, Carubv10027955m.g, Carubv10027978m.g, Carubv10027981m.g, Carubv10027986m.g, Carubv10028002m.g, Carubv10028027m.g, Carubv10028034m.g, Carubv10028050m.g, Carubv10028135m.g, Carubv10028221m.g, Carubv10028229m.g, Carubv10028236m.g, Carubv10028252m.g, Carubv10028253m.g, Carubv10028254m.g, Carubv10028280m.g, Carubv10028285m.g, Carubv10028298m.g, Carubv10028303m.g, Carubv10028307m.g, Carubv10028314m.g, Carubv10028340m.g, Carubv10028341m.g, Carubv10028349m.g,
Carubv10028350m.g, Carubv10028368m.g, Carubv10028373m.g, Carubv10028384m.g, Carubv10028392m.g, Carubv10028421m.g, Carubv10028432m.g, Carubv10028438m.g, Carubv10028444m.g, Carubv10028453m.g, Carubv10028491m.g, Carubv10028503m.g, Carubv10028513m.g, Carubv10028520m.g, Carubv10028526m.g, Carubv10028541m.g, Carubv10028584m.g, Carubv10028588m.g, Carubv10028597m.g, Carubv10028604m.g, Carubv10028628m.g, Carubv10028637m.g, Carubv10028638m.g, Carubv10028664m.g, Carubv10028676m.g,
Carubv10028696m.g
